Aminobenzoate degradation - Halobaculum sp. CBA1158
KEGG pathway hacb00627
Organism: Halobaculum sp. CBA1158 (Prokaryotes > Archaea > Methanobacteriota > Halobaculum)
Genes are placed on KEGG's reference pathway by orthology. The organism may not use every step.
Class: Metabolism > Xenobiotics biodegradation and metabolism

Reactions:
* Anthranilate => Anthraniloyl-CoA. ATP + Anthranilate + CoA <=> AMP + Diphosphate + Anthraniloyl-CoA (R00982, EC 6.2.1.32). Catalysed by 2-aminobenzoate-CoA ligase: Hbl1158_15350.
* Benzoyl phosphate => Benzoate. Benzoyl phosphate + H2O <=> Benzoate + Orthophosphate (R01421, EC 3.6.1.7). Catalysed by acylphosphatase: Hbl1158_12085.
* Benzonitrile => Benzamide. Benzonitrile + H2O <=> Benzamide (R05596, EC 4.2.1.84). Catalysed by nitrile hydratase subunit alpha: nthA (Hbl1158_12495); nitrile hydratase subunit beta: nthB (Hbl1158_12490).
* Benzamide => Benzoate. Benzamide + H2O <=> Benzoate + Ammonia (R05590, EC 3.5.1.4). Catalysed by amidase: Hbl1158_15755.
